Coenzyme A biosynthesis in Tindallia californiensis

Class: Cofactor biosynthesis. Proteins placed by automatic annotation (unreviewed entries).

Sub-pathway: CoA from (R)-pantothenate
Step 1 of 5: pantothenate kinase (EC 2.7.1.33). Genes: coaX (SAMN05192546_10311, A0A1H3L0P7)
  (R)-pantothenate + ATP = (R)-4'-phosphopantothenate + ADP + H(+) [RHEA:16373]
Step 3 of 5: phosphopantothenoylcysteine decarboxylase (EC 4.1.1.36); phosphopantothenate--cysteine ligase (CTP) (EC 6.3.2.5). Genes: coaBC (SAMN05192546_105307, A0A1H3NVJ0)
  N-[(R)-4-phosphopantothenoyl]-L-cysteine + H(+) = (R)-4'-phosphopantetheine + CO2 [RHEA:16793]
  (R)-4'-phosphopantothenate + L-cysteine + CTP = N-[(R)-4-phosphopantothenoyl]-L-cysteine + CMP + diphosphate + H(+) [RHEA:19397]
Step 4 of 5: pantetheine-phosphate adenylyltransferase (EC 2.7.7.3). Genes: coaD (SAMN05192546_105291, A0A1H3NTW4)
  (R)-4'-phosphopantetheine + ATP + H(+) = 3'-dephospho-CoA + diphosphate [RHEA:19801]
Step 5 of 5: dephospho-CoA kinase (EC 2.7.1.24). Genes: coaE (SAMN05192546_101305, A0A1H3IXU5)
  3'-dephospho-CoA + ATP = ADP + CoA + H(+) [RHEA:18245]
